# Protein biosynthesis > ribosome biogenesis > large ribosomal subunit (LSU) > LSU processome > pre-60S ribosomal subunit nuclear export > NOC export complexes > component NOC1/SWA2

Organism: Selaginella moellendorffii
Source: MapMan bin assignment (PLAZA 5.0)

Genes assigned to this bin (1):
- SMO356G0436

Identifier: 17.1.2.2.2.1.1
Parent bin: Protein biosynthesis > ribosome biogenesis > large ribosomal subunit (LSU) > LSU processome > pre-60S ribosomal subunit nuclear export > NOC export complexes
